Folate biosynthesis - Ehrlichia chaffeensis Liberty
KEGG pathway echl00790
Organism: Ehrlichia chaffeensis Liberty (Prokaryotes > Bacteria > Alphaproteobacteria > Ehrlichia)
Derived from the reference map by orthology, which does not show that the pathway is active here.
Class: Metabolism > Metabolism of cofactors and vitamins

[Tetrahydrofolate biosynthesis, GTP => THF (module M00126, partly present)]
1. GTP => Formamidopyrimidine nucleoside triphosphate. GTP + H2O <=> Formamidopyrimidine nucleoside triphosphate (R00428, EC 3.5.4.16). Catalysed by GTP cyclohydrolase IA: ECHLIB_0483.
2. Formamidopyrimidine nucleoside triphosphate => 2,5-Diaminopyrimidine nucleoside triphosphate. Formamidopyrimidine nucleoside triphosphate + H2O <=> 2,5-Diaminopyrimidine nucleoside triphosphate + Formate (R05046, EC 3.5.4.16). Catalysed by GTP cyclohydrolase IA: ECHLIB_0483.
3. 2,5-Diaminopyrimidine nucleoside triphosphate <=> 2,5-Diamino-6-(5'-triphosphoryl-3',4'-trihydroxy-2'-oxopentyl)-amino-4-oxopyrimidine (R05048, EC 3.5.4.16). Catalysed by GTP cyclohydrolase IA: ECHLIB_0483.
4. 2,5-Diamino-6-(5'-triphosphoryl-3',4'-trihydroxy-2'-oxopentyl)-amino-4-oxopyrimidine => 7,8-Dihydroneopterin 3'-triphosphate. 7,8-Dihydroneopterin 3'-triphosphate + H2O <=> 2,5-Diamino-6-(5'-triphosphoryl-3',4'-trihydroxy-2'-oxopentyl)-amino-4-oxopyrimidine (R04639, EC 3.5.4.16). Catalysed by GTP cyclohydrolase IA: ECHLIB_0483.
5. 7,8-Dihydroneopterin 3'-triphosphate => Dihydroneopterin phosphate. Reaction R04638. No gene is listed for this step.
6. Dihydroneopterin phosphate => 7,8-Dihydroneopterin. Reaction R04621. No gene is listed for this step.
7. 7,8-Dihydroneopterin => 6-(Hydroxymethyl)-7,8-dihydropterin. 7,8-Dihydroneopterin <=> Glycolaldehyde + 6-(Hydroxymethyl)-7,8-dihydropterin (R03504, EC 4.1.2.25). Catalysed by 7,8-dihydroneopterin aldolase/epimerase/oxygenase: ECHLIB_0492.
8. 6-(Hydroxymethyl)-7,8-dihydropterin => 6-Hydroxymethyl-7,8-dihydropterin diphosphate. ATP + 6-(Hydroxymethyl)-7,8-dihydropterin <=> AMP + 6-Hydroxymethyl-7,8-dihydropterin diphosphate (R03503, EC 2.7.6.3). Catalysed by 2-amino-4-hydroxy-6-hydroxymethyldihydropteridine diphosphokinase: folK (ECHLIB_0764).
9. From the product of step 7: 6-(Hydroxymethyl)-7,8-dihydropterin => Dihydropteroate. 6-(Hydroxymethyl)-7,8-dihydropterin + 4-Aminobenzoate <=> Dihydropteroate + H2O (R03066, EC 2.5.1.15). Catalysed by dihydropteroate synthase: folP (ECHLIB_0736).
10. From the product of step 8: 6-Hydroxymethyl-7,8-dihydropterin diphosphate => Dihydropteroate. 6-Hydroxymethyl-7,8-dihydropterin diphosphate + 4-Aminobenzoate <=> Diphosphate + Dihydropteroate (R03067, EC 2.5.1.15). Catalysed by dihydropteroate synthase: folP.
11. Dihydropteroate => Dihydrofolate. ATP + Dihydropteroate + L-Glutamate <=> ADP + Orthophosphate + Dihydrofolate (R02237, EC 6.3.2.12, 6.3.2.17). Catalysed by dihydrofolate synthase / folylpolyglutamate synthase: folC (ECHLIB_0431).
12. Dihydrofolate <=> Tetrahydrofolate. Reaction R00936 or R00939. No gene is listed for this step.

[Further reactions]
GTP => 2,5-Diamino-6-(5-phospho-D-ribosylamino)pyrimidin-4(3H)-one. GTP + 4 H2O <=> Formate + 2,5-Diamino-6-(5-phospho-D-ribosylamino)pyrimidin-4(3H)-one + 2 Orthophosphate (R00425, EC 3.5.4.25). Catalysed by GTP cyclohydrolase II: ECHLIB_1032.
7,8-Dihydroneopterin => 7,8-Dihydroxanthopterin. 7,8-Dihydroneopterin + Oxygen <=> 7,8-Dihydroxanthopterin + Formate + Glycolaldehyde (R11037, EC 1.13.11.81). Catalysed by 7,8-dihydroneopterin aldolase/epimerase/oxygenase: ECHLIB_0492.
7,8-Dihydroneopterin <=> 7,8-Dihydromonapterin (R11073, EC 5.1.99.8). Catalysed by 7,8-dihydroneopterin aldolase/epimerase/oxygenase: ECHLIB_0492.
Tetrahydrofolate <=> THF-L-glutamate. ATP + Tetrahydrofolate + L-Glutamate <=> ADP + Orthophosphate + THF-L-glutamate (R00942, EC 6.3.2.17). Catalysed by dihydrofolate synthase / folylpolyglutamate synthase: folC.
7,8-Dihydrobiopterin => Tetrahydrobiopterin. Tetrahydrobiopterin + NADP+ <=> 7,8-Dihydrobiopterin + NADPH + H+ (R11765, EC 1.5.1.33). Catalysed by pteridine reductase: ECHLIB_0901.
Biopterin => Tetrahydrobiopterin. Tetrahydrobiopterin + 2 NADP+ <=> Biopterin + 2 NADPH + 2 H+ (R01812, EC 1.5.1.33). Catalysed by pteridine reductase: ECHLIB_0901.
Biopterin => 7,8-Dihydrobiopterin. 7,8-Dihydrobiopterin + NADP+ <=> Biopterin + NADPH + H+ (R12644, EC 1.5.1.33). Catalysed by pteridine reductase: ECHLIB_0901.
THF-polyglutamate <=> THF-polyglutamate. ATP + THF-polyglutamate(n) + L-Glutamate <=> ADP + Orthophosphate + THF-polyglutamate(n+1) (R04241, EC 6.3.2.17). Catalysed by dihydrofolate synthase / folylpolyglutamate synthase: folC.

[Compounds on the reference map, across all species]
GTP; Tetrahydrofolate; 5-Phospho-alpha-D-ribose 1-diphosphate; 4-Hydroxybenzoate; Chorismate; Glycolaldehyde; Dihydrobiopterin; Tetrahydrobiopterin; Dihydrofolate; Folate; 4-Aminobenzoate; Sepiapterin; Dihydropteroate; 5,6,7,8-Tetrahydromethanopterin; 6-(Hydroxymethyl)-7,8-dihydropterin; 2,5-Diamino-6-(5-phospho-D-ribosylamino)pyrimidin-4(3H)-one; Pyrimidodiazepine; 7,8-Dihydrobiopterin; THF-polyglutamate; 6-Pyruvoyltetrahydropterin; 6-Lactoyl-5,6,7,8-tetrahydropterin; 6-Hydroxymethyl-7,8-dihydropterin diphosphate; 7,8-Dihydroneopterin; 7,8-Dihydroneopterin 3'-triphosphate; Formamidopyrimidine nucleoside triphosphate; 2,5-Diaminopyrimidine nucleoside triphosphate; Molybdopterin; Dihydroneopterin phosphate; Neopterin; 7,8-Dihydromethanopterin; 2,5-Diamino-6-(5'-triphosphoryl-3',4'-trihydroxy-2'-oxopentyl)-amino-4-oxopyrimidine; Biopterin; THF-L-glutamate; 4-Amino-4-deoxychorismate; 4a-Hydroxytetrahydrobiopterin; 7-Cyano-7-carbaguanine; 7-Aminomethyl-7-carbaguanine; Molybdoenzyme molybdenum cofactor; Precursor Z; Tetrahydrosarcinapterin; Adenylated molybdopterin; Guanylyl molybdenum cofactor; 6-Carboxy-5,6,7,8-tetrahydropterin; 7-Carboxy-7-carbaguanine; L-threo-Tetrahydrobiopterin; 4-(beta-D-Ribofuranosyl)aniline 5'-phosphate; N-[(7,8-Dihydropterin-6-yl)methyl]-4-(beta-D-ribofuranosyl)aniline 5'-phosphate; 7,8-Dihydroneopterin 2'-phosphate; 7,8-Dihydroneopterin 2',3'-cyclic phosphate; 5,6,7,8-Tetrahydromonapterin; 7,8-Dihydromonapterin; 7,8-Dihydroxanthopterin; 7,8-Dihydromonapterin 3'-triphosphate; 4-(beta-D-Ribofuranosyl)phenol 5'-phosphate; (8S)-3',8-Cyclo-7,8-dihydroguanosine 5'-triphosphate; Cytidylyl molybdenum cofactor; Thio-molybdenum cofactor; 6-(1'-Hydroxy-2'-oxopropyl)-tetrahydropterin

[Related pathways]
Purine metabolism; Phenylalanine, tyrosine and tryptophan biosynthesis; One carbon pool by folate; Methane metabolism
